One subsystem of Nostoc_muscorum_FACHB-395_SEED_model (elenagasl/regolith-fertilization-models), a genome-scale metabolic model of Desmonostoc muscorum: 8 reactions and 7 genes.
The model file names no subsystems; reactions are grouped by the subsystem or pathway that their identifiers have in BiGG, VMH, KEGG or MetaCyc, so a group may be only a fragment of its pathway.

1. D ribulose 5 phosphate formate lyase L 3 4 dihydroxybutan 2 one 4 phosphate forming, EC 4.1.99.12
   D-Ribulose5-phosphate => Formate + H+ + 3-4-dihydroxy-2-butanone4-phosphate  (cytosol_0)
   Genes: fig|2692907.3.peg.5421 and fig|2692907.3.peg.5421

2. 5 amino 6 D ribitylaminouracil butanedionetransferase, EC 2.5.1.78
   4--1-D-Ribitylamino-5-aminouracil + 3-4-dihydroxy-2-butanone4-phosphate <=> 2 H2O + Phosphate + H+ + 6-7-Dimethyl-8--1-D-ribityllumazine  (cytosol_0)
   Genes: fig|2692907.3.peg.1438

3. 6 7 Dimethyl 8 1 D ribityllumazine 6 7 dimethyl 8 1 D ribityllumazine 2 3 butanediyltransferase, EC 2.5.1.9
   H+ + 2 6-7-Dimethyl-8--1-D-ribityllumazine => Riboflavin + 4--1-D-Ribitylamino-5-aminouracil  (cytosol_0)
   Genes: fig|2692907.3.peg.261

4. ATP:riboflavin 5'-phosphotransferase, EC 2.7.1.26
   ATP + Riboflavin <=> ADP + FMN + H+  (cytosol_0)
   Genes: fig|2692907.3.peg.6892 and fig|2692907.3.peg.6892

5. ATP:FMN adenylyltransferase, EC 2.7.7.2
   ATP + FMN => PPi + FAD  (cytosol_0)
   Genes: fig|2692907.3.peg.6892 and fig|2692907.3.peg.6892

6. GTP 7 8 8 9 dihydrolase diphosphate forming, EC 3.5.4.25
   3 H2O + GTP => PPi + Formate + 3 H+ + 2,5-Diamino-6-(5'-phosphoribosylamino)-4-pyrimidineone  (cytosol_0)
   Genes: fig|2692907.3.peg.5421

7. 2 5 Diamino 6 hydroxy 4 5 phosphoribosylamino pyrimidine 2 aminohydrolase, EC 3.5.4.26
   H2O + H+ + 2,5-Diamino-6-(5'-phosphoribosylamino)-4-pyrimidineone => NH3 + 5-Amino-6--5-phosphoribosylaminouracil  (cytosol_0)
   Genes: (fig|2692907.3.peg.4677 and (fig|2692907.3.peg.8102 or fig|2692907.3.peg.4677)) or fig|2692907.3.peg.4551

8. 5-amino-6-(5-phosphoribitylamino)uracil:NADP+ 1'-oxidoreductase, EC 1.1.1.193
   NADP + 5-Amino-6--5-phosphoribitylaminouracil <=> NADPH + H+ + 5-Amino-6--5-phosphoribosylaminouracil  (cytosol_0)
   Genes: fig|2692907.3.peg.4677 or fig|2692907.3.peg.4677

Subsystem: Riboflavin metabolism